Organism: Roseovarius spongiae. Proteins placed by automatic annotation (unreviewed entries).

Other members. Genes: acpP (D6850_07825, A0A3A8AT99)

Pathway: KDO(2)-lipid A biosynthesis (glycolipid biosynthesis) in Roseovarius spongiae.
